Pathway: Retinol metabolism - Notothenia coriiceps (black rockcod)
KEGG pathway ncc00830
Organism: Notothenia coriiceps (black rockcod) (Eukaryotes > Animals > Fishes > other Teleostei)
Projected from a reference pathway through KEGG orthologs, so not all of it need apply to this organism.
Class: Metabolism > Metabolism of cofactors and vitamins

Reactions
beta-Carotene => Retinal. beta-Carotene + Oxygen <=> 2 Retinal (R00032, EC 1.13.11.63). Catalysed by beta-carotene 15,15'-dioxygenase: bco1 (104958616).
Retinal => Retinoate. Retinal + NAD+ + H2O <=> Retinoate + NADH + H+ (R02123, EC 1.2.1.36). Catalysed by retinal dehydrogenase: aldh1a2 (104960054), 104961728.
Retinoate => all-trans-Retinoyl-beta-glucuronide. Retinoate + UDP-glucuronate <=> all-trans-Retinoyl-beta-glucuronide + UDP (R02902, EC 2.4.1.17). Catalysed by glucuronosyltransferase: 104941011, 104950571, 104953400, 104956257, 104958159, 104960206.
Retinoate => all-trans-18-Hydroxyretinoic acid. Retinoate + [Reduced NADPH---hemoprotein reductase] + Oxygen <=> all-trans-18-Hydroxyretinoic acid + [Oxidized NADPH---hemoprotein reductase] + H2O (R08390, EC 1.14.14.-). Catalysed by cytochrome P450 family 26 subfamily A: cyp26a1 (104942514); cytochrome P450 family 26 subfamily B: cyp26b1 (104949566); cytochrome P450 family 26 subfamily C: cyp26c1 (104957939).
Retinoate => all-trans-4-Hydroxyretinoic acid. Retinoate + [Reduced NADPH---hemoprotein reductase] + Oxygen <=> all-trans-4-Hydroxyretinoic acid + [Oxidized NADPH---hemoprotein reductase] + H2O (R08392, EC 1.14.14.-). Catalysed by cytochrome P450 family 26 subfamily A: cyp26a1; cytochrome P450 family 26 subfamily B: cyp26b1; cytochrome P450 family 26 subfamily C: cyp26c1.
11-cis-Retinal <=> 11-cis-Retinol. 11-cis-Retinol + NAD+ <=> 11-cis-Retinal + NADH + H+ (R03048, EC 1.1.1.315, 1.1.1.-). Catalysed by 11-cis-retinol dehydrogenase / 3alpha-hydroxysteroid dehydrogenase: rdh5 (104964277); retinol dehydrogenase 10: rdh20 (104955302).
11-cis-Retinol => 11-cis-Retinyl palmitate. Palmitoyl-CoA + 11-cis-Retinol <=> CoA + 11-cis-Retinyl palmitate (R08381, EC 2.3.1.76). Catalysed by diacylglycerol O-acyltransferase 1: 104952233, dgat1a (104959283).
11-cis-Retinol => 11-cis-Retinyl palmitate. Palmitoylphosphatidylcholine + 11-cis-Retinol <=> 11-cis-Retinyl palmitate + 2-Acyl-sn-glycero-3-phosphocholine (R08389, EC 2.3.1.135). Catalysed by phosphatidylcholine-retinol O-acyltransferase: 104949063, lrat (104966386).
11-cis-Retinal <=> 11-cis-Retinol. 11-cis-Retinol + NADP+ <=> 11-cis-Retinal + NADPH + H+ (R08380, EC 1.1.1.-). Catalysed by retinol dehydrogenase 10: rdh20.
9-cis-Retinol <=> 9-cis-Retinal. 9-cis-Retinol + NAD+ <=> 9-cis-Retinal + NADH + H+ (R08382, EC 1.1.1.315). Catalysed by 11-cis-retinol dehydrogenase / 3alpha-hydroxysteroid dehydrogenase: rdh5.
9-cis-Retinal => 9-cis-Retinoic acid. 9-cis-Retinal + NAD+ + H2O <=> 9-cis-Retinoic acid + NADH + H+ (R08385, EC 1.2.1.36). Catalysed by retinal dehydrogenase: aldh1a2, 104961728.
9-cis-Retinol <=> 9-cis-Retinal. 9-cis-Retinol + NADP+ <=> 9-cis-Retinal + NADPH + H+ (R08383, EC 1.1.1.-). Catalysed by dehydrogenase/reductase SDR family member 4: dhrs4 (104943221).
Retinol <=> Retinal. Retinol + NAD+ <=> Retinal + NADH + H+ (R02124, EC 1.1.1.1, 1.1.1.105). Catalysed by S-(hydroxymethyl)glutathione dehydrogenase / alcohol dehydrogenase: 104955196, 104956216, 104956960, adh5 (104964166), 104964167, 104964173; dehydrogenase/reductase SDR family member 7C: dhrs7cb (104958040), dhrs7ca (104966624).
Retinol => Retinyl ester. Acyl-CoA + Retinol <=> CoA + Retinyl ester (R02366, EC 2.3.1.76). Catalysed by diacylglycerol O-acyltransferase 1: 104952233, dgat1a.
Retinyl ester => Retinol. Retinyl palmitate + H2O <=> Retinol + Hexadecanoic acid (R02368, EC 3.1.1.-). Catalysed by patatin-like phospholipase domain-containing protein 4: pnpla4 (104951993).
Retinol <=> Retinyl palmitate. Palmitoyl-CoA + Retinol <=> CoA + Retinyl palmitate (R02367, EC 2.3.1.76). Catalysed by diacylglycerol O-acyltransferase 1: 104952233, dgat1a.
Retinol => all-trans-13,14-Dihydroretinol. all-trans-13,14-Dihydroretinol + Acceptor <=> Retinol + Reduced acceptor (R07163, EC 1.3.99.23). Catalysed by all-trans-retinol 13,14-reductase: 104945044, retsat (104946857).
Retinol <=> Retinal. Retinol + NADP+ <=> Retinal + NADPH + H+ (R08379, EC 1.1.1.300, 1.1.1.-). Catalysed by short-chain dehydrogenase/reductase 3: dhrs3b (104955652); dehydrogenase/reductase SDR family member 4: dhrs4; retinol dehydrogenase 8: 104952486, 104955445; retinol dehydrogenase 10: rdh20; retinol dehydrogenase 13: rdh13 (104946353).
Retinol => Retinyl ester. Phosphatidylcholine + Retinol <=> 2-Acyl-sn-glycero-3-phosphocholine + Retinyl ester (R08387, EC 2.3.1.135). Catalysed by phosphatidylcholine-retinol O-acyltransferase: 104949063, lrat.
